A KEGG organism pathway
Organism: Geobacillus thermocatenulatus (Prokaryotes > Bacteria > Bacilli > Geobacillus)
Derived from the reference map by orthology, which does not show that the pathway is active here.

## Reaction sequence 1
1) Propanoyl-CoA => (S)-Methylmalonyl-CoA. ATP + Propanoyl-CoA + HCO3- <=> ADP + Orthophosphate + (S)-Methylmalonyl-CoA (R01859, EC 6.4.1.3). Catalysed by propionyl-CoA carboxylase beta subunit: GT3921_07775.
2) (S)-Methylmalonyl-CoA <=> (R)-Methylmalonyl-CoA. (R)-Methylmalonyl-CoA <=> (S)-Methylmalonyl-CoA (R02765, EC 5.1.99.1). Catalysed by methylmalonyl-CoA/ethylmalonyl-CoA epimerase: GT3921_07770.
3) (R)-Methylmalonyl-CoA <=> Succinyl-CoA (R00833, EC 5.4.99.2). Catalysed by methylmalonyl-CoA mutase: GT3921_07630, GT3921_07635.

## Further reactions
* Propanoyl-CoA <=> Propenoyl-CoA. Electron-transferring flavoprotein + Propanoyl-CoA <=> Reduced electron-transferring flavoprotein + Propenoyl-CoA (R04432, EC 1.3.8.1). Catalysed by butyryl-CoA dehydrogenase: GT3921_01995.
* Propenoyl-CoA <=> 3-Hydroxypropionyl-CoA. 3-Hydroxypropionyl-CoA <=> Propenoyl-CoA + H2O (R03045, EC 4.2.1.17). Catalysed by enoyl-CoA hydratase: GT3921_09380.
* 3-Oxopropanoate => Acetyl-CoA. 3-Oxopropanoate + CoA + NAD+ <=> Acetyl-CoA + CO2 + NADH + H+ (R00705, EC 1.2.1.18, 1.2.1.27). Catalysed by malonate-semialdehyde dehydrogenase (acetylating) / methylmalonate-semialdehyde dehydrogenase: GT3921_09805, GT3921_12180.
* 3-Oxopropanoate => Acetyl-CoA. 3-Oxopropanoate + CoA + NADP+ <=> Acetyl-CoA + CO2 + NADPH + H+ (R00706, EC 1.2.1.18). Catalysed by malonate-semialdehyde dehydrogenase (acetylating) / methylmalonate-semialdehyde dehydrogenase: GT3921_09805, GT3921_12180.
* Oxaloacetate + Propanoyl-CoA <=> 2-Methylcitrate. 2-Methylcitrate + CoA <=> Propanoyl-CoA + Oxaloacetate + H2O (R00931, EC 2.3.3.5). Catalysed by 2-methylcitrate synthase: GT3921_05750.
* (Z)-But-2-ene-1,2,3-tricarboxylate <=> (2S,3R)-3-Hydroxybutane-1,2,3-tricarboxylate. (2S,3R)-3-Hydroxybutane-1,2,3-tricarboxylate <=> (Z)-But-2-ene-1,2,3-tricarboxylate + H2O (R04425, EC 4.2.1.99). Catalysed by aconitate hydratase A / 2-methylisocitrate dehydratase: GT3921_12785.
* (2S,3R)-3-Hydroxybutane-1,2,3-tricarboxylate <=> Succinate. (2S,3R)-3-Hydroxybutane-1,2,3-tricarboxylate <=> Pyruvate + Succinate (R00409, EC 4.1.3.30). Catalysed by isocitrate/methylisocitrate lyase: GT3921_16195.
* Propanoyl-CoA <=> Propionyladenylate. Propionyladenylate + CoA <=> AMP + Propanoyl-CoA (R00926, EC 6.2.1.1). Catalysed by acetyl-CoA synthetase: GT3921_05410, GT3921_05470.
* Propionyladenylate <=> Propanoate. ATP + Propanoate <=> Diphosphate + Propionyladenylate (R01354, EC 6.2.1.1). Catalysed by acetyl-CoA synthetase: GT3921_05410, GT3921_05470.
* Propanoyl phosphate <=> Propanoyl-CoA. Propanoyl-CoA + Orthophosphate <=> Propanoyl phosphate + CoA (R00921, EC 2.3.1.8). Catalysed by phosphate acetyltransferase: GT3921_01890; putative phosphotransacetylase: GT3921_09515, GT3921_14665.
* Thiamin diphosphate + 2-Oxobutanoate => 2-(alpha-Hydroxypropyl)thiamine diphosphate. 2-Oxobutanoate + Thiamin diphosphate <=> 2-(alpha-Hydroxypropyl)thiamine diphosphate + CO2 (R10996, EC 1.2.4.4). Catalysed by 2-oxoisovalerate dehydrogenase E1 component subunit alpha: GT3921_07585, GT3921_09445; 2-oxoisovalerate dehydrogenase E1 component subunit beta: GT3921_07590, GT3921_09450.
* 2-(alpha-Hydroxypropyl)thiamine diphosphate + Enzyme N6-(lipoyl)lysine <=> Enzyme N6-(S-propyldihydrolipoyl)lysine + Thiamin diphosphate (R10997, EC 1.2.4.4). Catalysed by 2-oxoisovalerate dehydrogenase E1 component subunit alpha: GT3921_07585, GT3921_09445; 2-oxoisovalerate dehydrogenase E1 component subunit beta: GT3921_07590, GT3921_09450.
* Enzyme N6-(S-propyldihydrolipoyl)lysine => Enzyme N6-(dihydrolipoyl)lysine + Propanoyl-CoA. Propanoyl-CoA + Enzyme N6-(dihydrolipoyl)lysine <=> CoA + Enzyme N6-(S-propyldihydrolipoyl)lysine (R10998, EC 2.3.1.168). Catalysed by 2-oxoisovalerate dehydrogenase E2 component (dihydrolipoyl transacylase): GT3921_07595.
* Enzyme N6-(dihydrolipoyl)lysine => Enzyme N6-(lipoyl)lysine. Enzyme N6-(dihydrolipoyl)lysine + NAD+ <=> Enzyme N6-(lipoyl)lysine + NADH + H+ (R07618, EC 1.8.1.4). Catalysed by dihydrolipoyl dehydrogenase: GT3921_07580, GT3921_14185.
* Propanoate <=> Propanoyl phosphate. ATP + Propanoate <=> ADP + Propanoyl phosphate (R01353, EC 2.7.2.1). Catalysed by acetate kinase: GT3921_05510.
* Propenoyl-CoA => Propanoyl-CoA. Propanoyl-CoA + NADP+ <=> Propenoyl-CoA + NADPH + H+ (R00919, EC 1.3.1.-). Catalysed by acrylyl-CoA reductase (NADPH): GT3921_12165.
* Acetyl-CoA => Malonyl-CoA. ATP + Acetyl-CoA + HCO3- <=> ADP + Orthophosphate + Malonyl-CoA (R00742, EC 6.4.1.2). Catalysed by acetyl-CoA carboxylase, biotin carboxylase subunit: GT3921_07480, GT3921_11425; acetyl-CoA carboxylase carboxyl transferase subunit alpha: GT3921_05725; acetyl-CoA carboxylase carboxyl transferase subunit beta: GT3921_05720; acetyl-CoA carboxylase biotin carboxyl carrier protein: GT3921_07475, GT3921_11420.
* (S)-Methylmalonate semialdehyde => Propanoyl-CoA. (S)-Methylmalonate semialdehyde + CoA + NAD+ <=> Propanoyl-CoA + CO2 + NADH + H+ (R00935, EC 1.2.1.27). Catalysed by malonate-semialdehyde dehydrogenase (acetylating) / methylmalonate-semialdehyde dehydrogenase: GT3921_09805, GT3921_12180.
* Succinate <=> Succinyl-CoA. ATP + Succinate + CoA <=> ADP + Orthophosphate + Succinyl-CoA (R00405, EC 6.2.1.5). Catalysed by succinyl-CoA synthetase alpha subunit: GT3921_13475; succinyl-CoA synthetase beta subunit: GT3921_13480.
* 2-Hydroxybutanoic acid <=> 2-Oxobutanoate. 2-Hydroxybutanoic acid + NAD+ <=> 2-Oxobutanoate + NADH + H+ (R01000, EC 1.1.1.27). Catalysed by L-lactate dehydrogenase: GT3921_16840.
* Glycerone phosphate => Methylglyoxal. Glycerone phosphate <=> Methylglyoxal + Orthophosphate (R01016, EC 4.2.3.3). Catalysed by methylglyoxal synthase: GT3921_08585.
* (S)-Lactaldehyde <=> Methylglyoxal. (S)-Lactaldehyde + NADP+ <=> Methylglyoxal + NADPH + H+ (R02260, EC 1.1.1.283). Catalysed by methylglyoxal/glyoxal reductase: GT3921_16630.

This pathway is Propanoate metabolism - Geobacillus thermocatenulatus.
KEGG pathway gtm00640
Class: Metabolism > Carbohydrate metabolism
